D-Glutamine and D-glutamate metabolism in unclassified Bacteroidales (metagenomic species pangenome msp_0508)
Subsystem of Gut microbiome atlas model msp_0508, a genome-scale metabolic model of unclassified Bacteroidales (metagenomic species pangenome msp_0508). It holds 3 reactions.
The model file names no subsystems; reactions are grouped by the subsystem or pathway that their identifiers have in BiGG, VMH, KEGG or MetaCyc, so a group may be only a fragment of its pathway.

1. L-Glutamate racemase (rxn00193), EC 5.1.1.3
   L-Glutamate <=> D-Glutamate  (cytosol)

2. UDP-N-acetylmuramoyl-L-alanine:D-glutamate ligase(ADP-forming) (rxn02008), EC 6.3.2.9
   ATP + D-Glutamate + UDP-N-acetylmuramoyl-L-alanine => ADP + Phosphate + H+ + UDP-N-acetylmuramoyl-L-alanyl-D-glutamate  (cytosol)

3. UDP-N-acetylmuramate:L-alanine ligase (ADP-forming) (rxn02286), EC 6.3.2.8
   ATP + L-Alanine + UDP-MurNAc => ADP + Phosphate + H+ + UDP-N-acetylmuramoyl-L-alanine  (cytosol)